Organism: Marinomonas arctica. Proteins placed by automatic annotation (unreviewed entries).

Sub-pathway: isopentenyl diphosphate from 1-deoxy-D-xylulose 5-phosphate
Step 1 of 6: 1-deoxy-D-xylulose-5-phosphate reductoisomerase (EC 1.1.1.267). Genes: dxr (IBG28_05195, A0A7H1J969)
  2-C-methyl-D-erythritol 4-phosphate + NADP(+) = 1-deoxy-D-xylulose 5-phosphate + NADPH + H(+) [RHEA:13717]
Step 2 of 6: 2-C-methyl-D-erythritol 4-phosphate cytidylyltransferase (EC 2.7.7.60). Genes: ispD (IBG28_05310, A0A7H1J992)
  2-C-methyl-D-erythritol 4-phosphate + CTP + H(+) = 4-CDP-2-C-methyl-D-erythritol + diphosphate [RHEA:13429]
Step 3 of 6: 4-(cytidine 5'-diphospho)-2-C-methyl-D-erythritol kinase (EC 2.7.1.148). Genes: ispE (IBG28_17000, A0A7H1J4E4)
  4-CDP-2-C-methyl-D-erythritol + ATP = 4-CDP-2-C-methyl-D-erythritol 2-phosphate + ADP + H(+) [RHEA:18437]
Step 4 of 6: 2-C-methyl-D-erythritol 2,4-cyclodiphosphate synthase (EC 4.6.1.12). Genes: ispF (IBG28_05315, A0A7H1J993)
  4-CDP-2-C-methyl-D-erythritol 2-phosphate = 2-C-methyl-D-erythritol 2,4-cyclic diphosphate + CMP [RHEA:23864]
Step 5 of 6: (E)-4-hydroxy-3-methylbut-2-enyl-diphosphate synthase (flavodoxin) (EC 1.17.7.3). Genes: ispG (IBG28_05595, A0A7H1J9D8)
  (2E)-4-hydroxy-3-methylbut-2-enyl diphosphate + oxidized [flavodoxin] + H2O + 2 H(+) = 2-C-methyl-D-erythritol 2,4-cyclic diphosphate + reduced [flavodoxin] [RHEA:43604]
Step 6 of 6: 4-hydroxy-3-methylbut-2-enyl diphosphate reductase (EC 1.17.7.4). Genes: ispH (IBG28_19765, A0A7H1J5T0)
  dimethylallyl diphosphate + 2 oxidized [2Fe-2S]-[ferredoxin] + H2O = (2E)-4-hydroxy-3-methylbut-2-enyl diphosphate + 2 reduced [2Fe-2S]-[ferredoxin] + 2 H(+) [RHEA:24825]
  isopentenyl diphosphate + 2 oxidized [2Fe-2S]-[ferredoxin] + H2O = (2E)-4-hydroxy-3-methylbut-2-enyl diphosphate + 2 reduced [2Fe-2S]-[ferredoxin] + 2 H(+) [RHEA:24488]

Pathway: isopentenyl diphosphate biosynthesis via DXP pathway (isoprenoid biosynthesis) in Marinomonas arctica.
